EMBL GEMs Clostridium hydrogeniformans DSM 21757: Murein Biosynthesis
Organism: Clostridium hydrogeniformans DSM 21757
11 reactions and 6 genes.
The model file names no subsystems; reactions are grouped by the subsystem or pathway that their identifiers have in BiGG, VMH, KEGG or MetaCyc, so a group may be only a fragment of its pathway.

1. N-Acetylneuraminate pyruvate-lyase, EC 2.5.1.56
   N-Acetyl-D-mannosamine + H2O + Phosphoenolpyruvate → N-Acetylneuraminate + Phosphate  (cytosol)
   Genes: WP_027633908.1

2. Murein D,D-carboxypeptidase (murein5p3p) (periplasm), EC 3.4.16.4
   H2O + Two linked disacharide pentapeptide and tripeptide murein units (uncrosslinked, middle of chain) → D-Alanine + Two linked disacharide tetrapeptide and tripeptide murein units (uncrosslinked, middle of chain)  (periplasm)
   Genes: WP_027632155.1 or WP_027633798.1

3. Murein polymerizing transglycosylase
   2 Undecaprenyl-diphospho-N-acetylmuramoyl-(N-acetylglucosamine)-L-ala-D-glu-meso-2,6-diaminopimeloyl-D-ala-D-ala [cytosol] → 2 H+ [cytosol] + 2 Undecaprenyl diphosphate [cytosol] + Two linked disacharide pentapeptide murein units (uncrosslinked, middle of chain) [periplasm]
   Genes: WP_027632866.1 or WP_051623537.1

4. Murein crosslinking transpeptidase 1A:(A2pm->D-ala) (periplasm)
   Two linked disacharide pentapeptide murein units (uncrosslinked, middle of chain) → D-Alanine + Two disacharide linked murein units, pentapeptide crosslinked tetrapeptide (A2pm->D-ala) (middle of chain)  (periplasm)
   Genes: WP_034849541.1 or WP_051623537.1

5. Murein D,D-carboxypeptidase (murein5px4p) (periplasm), EC 3.4.16.4
   H2O + Two disacharide linked murein units, pentapeptide crosslinked tetrapeptide (A2pm->D-ala) (middle of chain) → D-Alanine + Two disacharide linked murein units, tetrapeptide corsslinked tetrapeptide (A2pm->D-ala) (middle of chain)  (periplasm)
   Genes: WP_027632155.1 or WP_027633798.1

6. Murein crosslinking transpeptidase 1B:(A2pm->A2pm) (periplasm)
   Two linked disacharide pentapeptide murein units (uncrosslinked, middle of chain) → D-Alanyl-D-alanine + Two disacharide linked murein units, pentapeptide corsslinked tripeptide (A2pm->A2pm) (middle of chain)  (periplasm)
   Genes: WP_034849541.1 or WP_051623537.1

7. Murein D,D-carboxypeptidase (murein5p5p) (periplasm), EC 3.4.16.4
   H2O + Two linked disacharide pentapeptide murein units (uncrosslinked, middle of chain) → D-Alanine + Two linked disacharide pentapeptide and tetrapeptide murein units (uncrosslinked, middle of chain)  (periplasm)
   Genes: WP_027632155.1 or WP_027633798.1

8. Murein D,D-carboxypeptidase (murein5p4p) (periplasm), EC 3.4.16.4
   H2O + Two linked disacharide pentapeptide and tetrapeptide murein units (uncrosslinked, middle of chain) → D-Alanine + Two linked disacharide tetrapeptide murein units (uncrosslinked, middle of chain)  (periplasm)
   Genes: WP_027632155.1 or WP_027633798.1

9. Murein polymerizing transglycosylase 2 (three linked units)
   Undecaprenyl-diphospho-N-acetylmuramoyl-(N-acetylglucosamine)-L-ala-D-glu-meso-2,6-diaminopimeloyl-D-ala-D-ala [cytosol] + Two linked disacharide pentapeptide murein units (uncrosslinked, middle of chain) [periplasm] → H+ [cytosol] + Undecaprenyl diphosphate [cytosol] + Three linked disacharide pentapeptide murein units (uncrosslinked, middle of chain) [periplasm]
   Genes: WP_051623537.1

10. Murein crosslinking transpeptidase 1A:(A2pm->D-ala) (periplasm)
   Three linked disacharide pentapeptide murein units (uncrosslinked, middle of chain) → 2 D-Alanine + Three disacharide linked murein units (pentapeptide crosslinked tetrapeptide (A2pm->D-ala) tetrapeptide corsslinked tetrapeptide (A2pm->D-ala)) (middle of chain)  (periplasm)
   Genes: WP_034849541.1 or WP_051623537.1

11. Murein D,D-carboxypeptidase (murein5px4px4p) (periplasm), EC 3.4.16.4
   H2O + Three disacharide linked murein units (pentapeptide crosslinked tetrapeptide (A2pm->D-ala) tetrapeptide corsslinked tetrapeptide (A2pm->D-ala)) (middle of chain) → D-Alanine + Three disacharide linked murein units (tetrapeptide crosslinked tetrapeptide (A2pm->D-ala) & tetrapeptide corsslinked tetrapeptide (A2pm->D-ala)) (middle of chain)  (periplasm)
   Genes: WP_027632155.1 or WP_027633798.1

Genes: WP_027633908.1, WP_034849541.1, WP_051623537.1, WP_027632155.1, WP_027633798.1, WP_027632866.1